L-valine biosynthesis in Roseovarius mucosus

Class: Amino-acid biosynthesis. Proteins placed by automatic annotation (unreviewed entries).

Sub-pathway: L-valine from pyruvate
Step 1 of 4: acetolactate synthase (EC 2.2.1.6). Genes: ilvI (ROSMUCSMR3_03890, A0A1V0RU78), ilvH (ROSMUCSMR3_03889, A0A1V0RUH0)
  2 pyruvate + H(+) = (2S)-2-acetolactate + CO2 [RHEA:25249]
Step 2 of 4: ketol-acid reductoisomerase (NADP(+)) (EC 1.1.1.86); ketol-acid reductoisomerase [NAD(P)(+)] (EC 1.1.1.383). Genes: ilvC (ROSMUCSMR3_03375, A0A1V0RT15)
  (2R)-2,3-dihydroxy-3-methylbutanoate + NADP(+) = (2S)-2-acetolactate + NADPH + H(+) [RHEA:22068]
  (2R,3R)-2,3-dihydroxy-3-methylpentanoate + NADP(+) = (S)-2-ethyl-2-hydroxy-3-oxobutanoate + NADPH + H(+) [RHEA:13493]
Step 3 of 4: dihydroxy-acid dehydratase (EC 4.2.1.9). Genes: ilvD (ROSMUCSMR3_00997, A0A1V0RLL5)
  (2R,3R)-2,3-dihydroxy-3-methylpentanoate = (S)-3-methyl-2-oxopentanoate + H2O [RHEA:27694]
  (2R)-2,3-dihydroxy-3-methylbutanoate = 3-methyl-2-oxobutanoate + H2O [RHEA:24809]
Step 4 of 4: branched-chain-amino-acid transaminase (EC 2.6.1.42). Genes: ilvE (ROSMUCSMR3_01264, A0A1V0RLV8)
  L-leucine + 2-oxoglutarate = 4-methyl-2-oxopentanoate + L-glutamate [RHEA:18321]
  L-valine + 2-oxoglutarate = 3-methyl-2-oxobutanoate + L-glutamate [RHEA:24813]
  L-isoleucine + 2-oxoglutarate = (S)-3-methyl-2-oxopentanoate + L-glutamate [RHEA:24801]
